Others in Vibrio cholerae A1552
Subsystem of AGORA2 Vibrio cholerae A1552, a genome-scale metabolic model of Vibrio cholerae A1552, version 2.01. It holds 3 reactions and 5 genes.

1. 2,3-dihydroxybenzoate adenylate synthase, EC 2.7.7.58
   2,3-Dihydroxybenzoate + ATP + H+ => (2,3-Dihydroxybenzoyl)adenylate + Diphosphate  (cytosol)
   Genes: C1H56_RS02695

2. NADPH protein-disulfide oxidoreductase
   NADP+ + Protein dithiol <=> H+ + NADPH + Protein disulfide  (cytosol)
   Genes: C1H56_RS12430

3. Peptide-methionine thioredoxin-disulfide S-oxidoreductase
   H2O + Peptide-L-methionine + Oxidized thioredoxin <=> Peptide-L-methionine (R)-S-oxide + Reduced thioredoxin  (cytosol)
   Genes: C1H56_RS17410 or C1H56_RS04950 or C1H56_RS08965

Genes: C1H56_RS02695, C1H56_RS12430, C1H56_RS17410, C1H56_RS04950, C1H56_RS08965